Thiamine biosynthesis in Maridesulfovibrio salexigens DSM 2638

Genome GCF_000023445.1 (Thermodesulfobacteriota); 8 of 11 orthologous groups present.

- ThiC, 4-amino-2-methyl-5-hydroxymethylpyrimidine (HMP) synthase ThiC (COG0422; EC 4.1.99.17): DESAL_RS11770 (WP_015852210.1, 422 aa)
- ThiD, Hydroxymethylpyrimidine/phosphomethylpyrimidine kinase (COG0351; EC 2.7.1.49;EC 2.7.4.7): DESAL_RS08875 (WP_015851652.1, 453 aa)
- ThiS, Sulfur carrier protein ThiS (COG2104): DESAL_RS11315 (WP_015852119.1, 75 aa), DESAL_RS13370 (WP_015852517.1, 66 aa)
- ThiE, Thiamine monophosphate synthase (COG0352; EC 2.5.1.3): DESAL_RS13390 (WP_015852521.1, 216 aa)
- ThiG, Thiazole synthase ThiGH, ThiG subunit (COG2022; EC 2.8.1.10): DESAL_RS13375 (WP_015852518.1, 258 aa)
- ThiH, 2-iminoacetate synthase ThiH (COG1060; EC 4.1.99.19): DESAL_RS01855 (WP_012765960.1, 469 aa), DESAL_RS06115 (WP_015851096.1, 365 aa), DESAL_RS06120 (WP_015851097.1, 362 aa), DESAL_RS06720 (WP_015851215.1, 474 aa), DESAL_RS13380 (WP_015852519.1, 373 aa)
- ThiL, Thiamine monophosphate kinase (COG0611; EC 2.7.4.16): DESAL_RS11760 (WP_015852208.1, 323 aa)
- ThiR, Thiamin biosynthesis enzyme, contains thiamin monophosphate synthase domain (COG1992): DESAL_RS08875 (WP_015851652.1, 453 aa)
Not found in this genome: ThiI (COG0301), ThiM (COG2145), ThiN (COG1564)
